2172536.3 (emmamglass/ProbioticsAndWomensHealth): Streptomycin biosynthesis
Organism: Solilutibacter oculi
7 reactions and 8 genes.
The model file names no subsystems; reactions are grouped by the subsystem or pathway that their identifiers have in BiGG, VMH, KEGG or MetaCyc, so a group may be only a fragment of its pathway.
Gene identifiers with a prefix, such as lue:DCD74_08410, appear to be sequence matches in KEGG and can belong to other species.

- TTP + Glucose-1-phosphate <-> dTDPglucose + PPi in the cytosol. Dttp:Alpha-D-Glucose-1-Phosphate Thymidylyltransferase (EC 2.7.7.24), encoded by lue:DCD74_08410 or xyl:ET495_09035.
- dTDPglucose -> H2O + dTDP-4-oxo-6-deoxy-D-glucose in the cytosol. Dtdp-Glucose 4,6-Dehydratase (EC 4.2.1.46), encoded by lue:DCD74_08415.
- dTDP-4-oxo-6-deoxy-D-glucose <-> dTDP-4-oxo-L-rhamnose in the cytosol. dTDP-4-dehydro-6-deoxy-D-glucose 3,5-epimerase (EC 5.1.3.13), encoded by lue:DCD74_08405.
- NADPH + H+ + dTDP-4-oxo-L-rhamnose <-> dTDP-rhamnose + NADP in the cytosol. Dtdp-4-Dehydrorhamnose Reductase (EC 1.1.1.133), encoded by lue:DCD74_08400.
- Streptomycin + ATP <-> Streptomycin 6-phosphate + ADP + H+ in the cytosol. ATP:streptomycin 6-phosphotransferase (EC 2.7.1.72), encoded by lue:DCD74_00740.
- ATP + D-Glucose <-> ADP + H+ + D-glucose-6-phosphate in the cytosol. Hexokinase (EC 2.7.1.1, 2.7.1.2), encoded by miu:ABE85_02535.
- Inositol 3-phosphate + H2O -> Phosphate + L-Inositol in the cytosol. Myo-Inositol-1(Or 4)-Monophosphatase (EC 3.1.3.25), encoded by lue:DCD74_06630.

Genes: lue:DCD74_08410, xyl:ET495_09035, lue:DCD74_08405, lue:DCD74_08400, lue:DCD74_00740, miu:ABE85_02535, lue:DCD74_08415, lue:DCD74_06630